Pathway: Pantothenate and CoA biosynthesis - Anolis carolinensis (green anole)
KEGG pathway acs00770
Organism: Anolis carolinensis (green anole) (Eukaryotes > Animals > Reptiles > Squamata)
Derived from the reference map by orthology, which does not show that the pathway is active here.
Class: Metabolism > Metabolism of cofactors and vitamins

[Pyrimidine degradation, uracil => beta-alanine, thymine => 3-aminoisobutanoate (module M00046, complete in this genome)]
Step 1: Uracil <=> 5,6-Dihydrouracil. 5,6-Dihydrouracil + NADP+ <=> Uracil + NADPH + H+ (R00978, EC 1.3.1.2). Catalysed by dihydropyrimidine dehydrogenase (NADP+): dpyd (100566998).
Step 2: 5,6-Dihydrouracil => 3-Ureidopropionate. 5,6-Dihydrouracil + H2O <=> 3-Ureidopropionate (R02269, EC 3.5.2.2). Catalysed by dihydropyrimidinase: dpys (100564448).
Step 3: 3-Ureidopropionate => beta-Alanine. 3-Ureidopropionate + H2O <=> beta-Alanine + CO2 + Ammonia (R00905, EC 3.5.1.6). Catalysed by beta-ureidopropionase: upb1 (100554981).
Step 4: New starting compound: Thymine => (R)-5,6-Dihydrothymine. (R)-5,6-Dihydrothymine + NADP+ <=> Thymine + NADPH + H+ (R01415, EC 1.3.1.2). Catalysed by dihydropyrimidine dehydrogenase (NADP+): dpyd.
Step 5: (R)-5,6-Dihydrothymine => (R)-3-Ureidoisobutyrate. (R)-5,6-Dihydrothymine + H2O <=> (R)-3-Ureidoisobutyrate (R03055, EC 3.5.2.2). Catalysed by dihydropyrimidinase: dpys.
Step 6: (R)-3-Ureidoisobutyrate => (R)-3-Amino-2-methylpropanoate. (R)-3-Ureidoisobutyrate + H2O <=> (R)-3-Amino-2-methylpropanoate + CO2 + Ammonia (R04666, EC 3.5.1.6). Catalysed by beta-ureidopropionase: upb1.

[Further reactions]
- (R)-4'-Phosphopantothenoyl-L-cysteine => Pantetheine 4'-phosphate. (R)-4'-Phosphopantothenoyl-L-cysteine <=> Pantetheine 4'-phosphate + CO2 (R03269, EC 4.1.1.36). Catalysed by phosphopantothenoylcysteine decarboxylase: ppcdc (100554709).
- Pantetheine 4'-phosphate <=> Dephospho-CoA. ATP + Pantetheine 4'-phosphate <=> Diphosphate + Dephospho-CoA (R03035, EC 2.7.7.3). Catalysed by phosphopantetheine adenylyltransferase / dephospho-CoA kinase: coasy (100567142).
- L-Valine <=> 3-Methyl-2-oxobutanoic acid. L-Valine + 2-Oxoglutarate <=> 3-Methyl-2-oxobutanoic acid + L-Glutamate (R01214, EC 2.6.1.42). Catalysed by branched-chain amino acid aminotransferase: bcat1 (100553843), bcat2 (100564078).
- L-Aspartate => beta-Alanine. L-Aspartate <=> beta-Alanine + CO2 (R00489, EC 4.1.1.11). Catalysed by sulfinoalanine decarboxylase / aspartate 1-decarboxylase: csad (100555254).
- Pantothenate => D-4'-Phosphopantothenate. ATP + Pantothenate <=> ADP + D-4'-Phosphopantothenate (R03018, EC 2.7.1.33). Catalysed by type II pantothenate kinase: pank3 (100564310), pank1 (100566757), pank4 (103282996).
- Dephospho-CoA => CoA. ATP + Dephospho-CoA <=> ADP + CoA (R00130, EC 2.7.1.24). Catalysed by phosphopantetheine adenylyltransferase / dephospho-CoA kinase: coasy.
- 3-Aminopropanal => beta-Alanine. 3-Aminopropanal + NAD+ + H2O <=> beta-Alanine + NADH + H+ (R00904, EC 1.2.1.3). Catalysed by aldehyde dehydrogenase (NAD+): aldh2 (100558165), aldh16a1 (100562701), 100562914.
- Pantetheine 4'-phosphate <=> Dephospho-CoA. Dephospho-CoA + H2O <=> Pantetheine 4'-phosphate + AMP (R03036, EC 3.6.1.9). Catalysed by ectonucleotide pyrophosphatase/phosphodiesterase family member 1/3: enpp3 (100562470), enpp1 (100562666).
- CoA + Apo-[acyl-carrier protein] => Acyl-carrier protein + Adenosine 3',5'-bisphosphate. CoA + Apo-[acyl-carrier protein] <=> Adenosine 3',5'-bisphosphate + Acyl-carrier protein (R01625, EC 2.7.8.-). Catalysed by 4'-phosphopantetheinyl transferase: aasdhppt (100555987).
- Pantetheine => Pantetheine 4'-phosphate. ATP + Pantetheine <=> ADP + Pantetheine 4'-phosphate (R02971, EC 2.7.1.33). Catalysed by type II pantothenate kinase: pank3, pank1, pank4.
- Pantetheine => Pantothenate. Pantetheine + H2O <=> Pantothenate + Cysteamine (R02973, EC 3.5.1.92). Catalysed by pantetheine hydrolase: 100553191, 100566816.
- N-((R)-Pantothenoyl)-L-cysteine => (R)-4'-Phosphopantothenoyl-L-cysteine. ATP + N-((R)-Pantothenoyl)-L-cysteine <=> ADP + (R)-4'-Phosphopantothenoyl-L-cysteine (R04391, EC 2.7.1.33). Catalysed by type II pantothenate kinase: pank3, pank1, pank4.

[Compounds on the reference map, across all species]
CoA; Pyruvate; L-Aspartate; Adenosine 3',5'-bisphosphate; L-Cysteine; beta-Alanine; Uracil; 3-Methyl-2-oxobutanoic acid; L-Valine; Acyl-carrier protein; 5,6-Dihydrouracil; (R)-Pantoate; Spermine; Pantetheine; Pantothenate; Dephospho-CoA; 2-Dehydropantoate; (R)-4-Dehydropantoate; (R)-3,3-Dimethylmalate; Pantetheine 4'-phosphate; 3-Ureidopropionate; D-4'-Phosphopantothenate; Apo-[acyl-carrier protein]; N-((R)-Pantothenoyl)-L-cysteine; (R)-2,3-Dihydroxy-3-methylbutanoate; (R)-4'-Phosphopantothenoyl-L-cysteine; 3-Aminopropanal; Pantothenol; (S)-2-Acetolactate; (R)-4-Phosphopantoate

[Modules complete in this genome]
- Pyrimidine degradation, uracil => beta-alanine, thymine => 3-aminoisobutanoate (M00046)

[Related pathways]
- Glycolysis / Gluconeogenesis; Pyrimidine metabolism; Alanine, aspartate and glutamate metabolism; Cysteine and methionine metabolism; Arginine and proline metabolism; beta-Alanine metabolism; Propanoate metabolism
